L-methionine biosynthesis via salvage pathway in Fischerella muscicola CCMEE 5323

Class: Amino-acid biosynthesis. Proteins placed by automatic annotation (unreviewed entries).

Sub-pathway: S-methyl-5-thio-alpha-D-ribose 1-phosphate from S-methyl-5'-thioadenosine (phosphorylase route)
Step 1 of 1: S-methyl-5'-thioadenosine phosphorylase (EC 2.4.2.28). Genes: mtnP (CEN44_02180, A0A2N6K8H2)
  S-methyl-5'-thioadenosine + phosphate = 5-(methylsulfanyl)-alpha-D-ribose 1-phosphate + adenine [RHEA:11852]

Sub-pathway: L-methionine from S-methyl-5-thio-alpha-D-ribose 1-phosphate
Step 1 of 6: S-methyl-5-thioribose-1-phosphate isomerase (EC 5.3.1.23). Genes: mtnA (CEN44_24015, A0A2N6JWZ9)
  5-(methylsulfanyl)-alpha-D-ribose 1-phosphate = 5-(methylsulfanyl)-D-ribulose 1-phosphate [RHEA:19989]
Step 2 of 6: methylthioribulose 1-phosphate dehydratase (EC 4.2.1.109). Genes: mtnB (CEN44_13530, A0A2N6K2D9)
  5-(methylsulfanyl)-D-ribulose 1-phosphate = 5-methylsulfanyl-2,3-dioxopentyl phosphate + H2O [RHEA:15549]
Step 5 of 6: acireductone dioxygenase (Ni(2+)-requiring) (EC 1.13.11.53); acireductone dioxygenase (Fe(2+)-requiring) (EC 1.13.11.54). Genes: mtnD (CEN44_13540, A0A2N6K2E3)
  1,2-dihydroxy-5-(methylsulfanyl)pent-1-en-3-one + O2 = 3-(methylsulfanyl)propanoate + CO + formate + 2 H(+) [RHEA:14161]
  1,2-dihydroxy-5-(methylsulfanyl)pent-1-en-3-one + O2 = 4-methylsulfanyl-2-oxobutanoate + formate + 2 H(+) [RHEA:24504]
